Organism: Mycolicibacterium sarraceniae. Proteins placed by automatic annotation (unreviewed entries).

Sub-pathway: L-valine from pyruvate
Step 1 of 4: acetolactate synthase (EC 2.2.1.6). Genes: MSAR_00100 (A0A7I7SIS4), MSAR_00080 (A0A7I7SIU8), MSAR_02700 (A0A7I7SJJ7), MSAR_00110 (A0A7I7SLI2), ilvX (MSAR_10320, A0A7I7SPZ2), MSAR_38480 (A0A7I7SUL4), MSAR_46600 (A0A7I7SWX1), ilvH (MSAR_48780, A0A7I7SXI0), ilvB (MSAR_48790, A0A7I7SYG1)
  2 pyruvate + H(+) = (2S)-2-acetolactate + CO2 [RHEA:25249]
Step 2 of 4: ketol-acid reductoisomerase (NADP(+)) (EC 1.1.1.86); ketol-acid reductoisomerase [NAD(P)(+)] (EC 1.1.1.383). Genes: ilvC (MSAR_48770, A0A7I7SZL7)
  (2R)-2,3-dihydroxy-3-methylbutanoate + NADP(+) = (2S)-2-acetolactate + NADPH + H(+) [RHEA:22068]
  (2R,3R)-2,3-dihydroxy-3-methylpentanoate + NADP(+) = (S)-2-ethyl-2-hydroxy-3-oxobutanoate + NADPH + H(+) [RHEA:13493]
Step 3 of 4: dihydroxy-acid dehydratase (EC 4.2.1.9). Genes: ilvD_2 (MSAR_40940, A0A7I7SVY6)
  (2R)-2,3-dihydroxy-3-methylbutanoate = 3-methyl-2-oxobutanoate + H2O [RHEA:24809]
  (2R,3R)-2,3-dihydroxy-3-methylpentanoate = (S)-3-methyl-2-oxopentanoate + H2O [RHEA:27694]
Step 3 of 4: dihydroxy-acid dehydratase (EC 4.2.1.9). Genes: ilvD_1 (MSAR_18180, A0A7I7SNY1)
  (2R,3R)-2,3-dihydroxy-3-methylpentanoate = (S)-3-methyl-2-oxopentanoate + H2O [RHEA:27694]
  (2R)-2,3-dihydroxy-3-methylbutanoate = 3-methyl-2-oxobutanoate + H2O [RHEA:24809]
Step 4 of 4: branched-chain-amino-acid transaminase (EC 2.6.1.42). Genes: ilvE (MSAR_35730, A0A7I7STV1)
  L-valine + 2-oxoglutarate = 3-methyl-2-oxobutanoate + L-glutamate [RHEA:24813]
  L-isoleucine + 2-oxoglutarate = (S)-3-methyl-2-oxopentanoate + L-glutamate [RHEA:24801]
  L-leucine + 2-oxoglutarate = 4-methyl-2-oxopentanoate + L-glutamate [RHEA:18321]

Not placed at a step:
Other members. Genes: MSAR_00060 (A0A7I7SK08)

Pathway: L-valine biosynthesis (amino-acid biosynthesis) in Mycolicibacterium sarraceniae.
